Propanoate metabolism in Thermomonospora curvata DSM 43183
Subsystem of EMBL GEMs Thermomonospora curvata DSM 43183, a genome-scale metabolic model of Thermomonospora curvata DSM 43183. It holds 3 reactions and 8 genes.
The model file names no subsystems; reactions are grouped by the subsystem or pathway that their identifiers have in BiGG, VMH, KEGG or MetaCyc, so a group may be only a fragment of its pathway.

reaction | equation | compartment | EC | gene rule | PMID
ACS2: Acetyl-CoA synthase (propionate) | ATP + CoA + Propionate (n-C3:0) => AMP + Propanoyl-CoA + Diphosphate | cytosol | 6.2.1.17 | WP_012851257.1 or WP_012853826.1 or WP_012854327.1 or WP_012855140.1 | -
PPCOAC: Propionyl-CoA carboxylase | ATP + Bicarbonate + Propanoyl-CoA => ADP + H+ + (S)-Methylmalonyl-CoA + Phosphate | cytosol | 6.4.1.3 | WP_083789987.1 or (WP_012851997.1 and WP_012852327.1) | -
MMTSAO: (S)-Methylmalonate semialdehyde:NAD+ oxidoreductase (CoA-propanoylating) | CoA + NAD+ + (S)-Methylmalonate semialdehyde => CO2 + NADH + Propanoyl-CoA | cytosol | 1.2.1.27 | WP_012853701.1 | -